IMP biosynthesis via de novo pathway in Celeribacter persicus

Class: Purine metabolism. Proteins placed by automatic annotation (unreviewed entries).

Sub-pathway: IMP from 5-formamido-1-(5-phospho-D-ribosyl)imidazole-4-carboxamide
Step 1 of 1: IMP cyclohydrolase (EC 3.5.4.10); phosphoribosylaminoimidazolecarboxamide formyltransferase (EC 2.1.2.3). Genes: purH (C8N42_110111, A0A2T5HFA8)
  IMP + H2O = 5-formamido-1-(5-phospho-D-ribosyl)imidazole-4-carboxamide [RHEA:18445]
  (6R)-10-formyltetrahydrofolate + 5-amino-1-(5-phospho-beta-D-ribosyl)imidazole-4-carboxamide = 5-formamido-1-(5-phospho-D-ribosyl)imidazole-4-carboxamide + (6S)-5,6,7,8-tetrahydrofolate [RHEA:22192]

Sub-pathway: N(1)-(5-phospho-D-ribosyl)glycinamide from 5-phospho-alpha-D-ribose 1-diphosphate
Step 1 of 2: amidophosphoribosyltransferase (EC 2.4.2.14). Genes: purF (C8N42_10630, A0A2T5HLS2)
  5-phospho-beta-D-ribosylamine + L-glutamate + diphosphate = 5-phospho-alpha-D-ribose 1-diphosphate + L-glutamine + H2O [RHEA:14905]
Step 2 of 2: phosphoribosylamine--glycine ligase (EC 6.3.4.13). Genes: purD (C8N42_106140, A0A2T5HM30)
  5-phospho-beta-D-ribosylamine + glycine + ATP = N(1)-(5-phospho-beta-D-ribosyl)glycinamide + ADP + phosphate + H(+) [RHEA:17453]

Sub-pathway: N(2)-formyl-N(1)-(5-phospho-D-ribosyl)glycinamide from N(1)-(5-phospho-D-ribosyl)glycinamide (10-formyl THF route)
Step 1 of 1: phosphoribosylglycinamide formyltransferase 1 (EC 2.1.2.2). Genes: purN (C8N42_102128, A0A2T5HUF5)
  N(1)-(5-phospho-beta-D-ribosyl)glycinamide + (6R)-10-formyltetrahydrofolate = N(2)-formyl-N(1)-(5-phospho-beta-D-ribosyl)glycinamide + (6S)-5,6,7,8-tetrahydrofolate + H(+) [RHEA:15053]

Sub-pathway: 5-amino-1-(5-phospho-D-ribosyl)imidazole from N(2)-formyl-N(1)-(5-phospho-D-ribosyl)glycinamide
Step 1 of 2: phosphoribosylformylglycinamidine synthase (EC 6.3.5.3). Genes: purS (C8N42_11475, A0A2T5HAK0), purL (C8N42_104140, A0A2T5HSG9)
  N(2)-formyl-N(1)-(5-phospho-beta-D-ribosyl)glycinamide + L-glutamine + ATP + H2O = 2-formamido-N(1)-(5-O-phospho-beta-D-ribosyl)acetamidine + L-glutamate + ADP + phosphate + H(+) [RHEA:17129]
Step 1 of 2: phosphoribosylformylglycinamidine synthase (EC 6.3.5.3); glutaminase (EC 3.5.1.2). Genes: purQ (C8N42_11480, A0A2T5HAL6)
  N(2)-formyl-N(1)-(5-phospho-beta-D-ribosyl)glycinamide + L-glutamine + ATP + H2O = 2-formamido-N(1)-(5-O-phospho-beta-D-ribosyl)acetamidine + L-glutamate + ADP + phosphate + H(+) [RHEA:17129]
  L-glutamine + H2O = L-glutamate + NH4(+) [RHEA:15889]
Step 2 of 2: phosphoribosylformylglycinamidine cyclo-ligase (EC 6.3.3.1). Genes: purM (C8N42_102129, A0A2T5HUE4)
  2-formamido-N(1)-(5-O-phospho-beta-D-ribosyl)acetamidine + ATP = 5-amino-1-(5-phospho-beta-D-ribosyl)imidazole + ADP + phosphate + H(+) [RHEA:23032]

Sub-pathway: 5-amino-1-(5-phospho-D-ribosyl)imidazole-4-carboxylate from 5-amino-1-(5-phospho-D-ribosyl)imidazole (N5-CAIR route)
Step 1 of 2: 5-(carboxyamino)imidazole ribonucleotide synthase (EC 6.3.4.18). Genes: purK (C8N42_101238, A0A2T5HVS6)
  5-amino-1-(5-phospho-beta-D-ribosyl)imidazole + hydrogencarbonate + ATP = 5-carboxyamino-1-(5-phospho-D-ribosyl)imidazole + ADP + phosphate + 2 H(+) [RHEA:19317]
Step 2 of 2: 5-(carboxyamino)imidazole ribonucleotide mutase (EC 5.4.99.18). Genes: purE (C8N42_101237, A0A2T5HW53)
  5-carboxyamino-1-(5-phospho-D-ribosyl)imidazole + H(+) = 5-amino-1-(5-phospho-D-ribosyl)imidazole-4-carboxylate [RHEA:13193]

Sub-pathway: 5-amino-1-(5-phospho-D-ribosyl)imidazole-4-carboxamide from 5-amino-1-(5-phospho-D-ribosyl)imidazole-4-carboxylate
Step 1 of 2: phosphoribosylaminoimidazolesuccinocarboxamide synthase (EC 6.3.2.6). Genes: purC (C8N42_11474, A0A2T5HAJ1)
  5-amino-1-(5-phospho-D-ribosyl)imidazole-4-carboxylate + L-aspartate + ATP = (2S)-2-[5-amino-1-(5-phospho-beta-D-ribosyl)imidazole-4-carboxamido]succinate + ADP + phosphate + 2 H(+) [RHEA:22628]
Step 2 of 2: adenylosuccinate lyase (EC 4.3.2.2). Genes: C8N42_104184 (A0A2T5HSH9)
  N(6)-(1,2-dicarboxyethyl)-AMP = fumarate + AMP [RHEA:16853]
  (2S)-2-[5-amino-1-(5-phospho-beta-D-ribosyl)imidazole-4-carboxamido]succinate = 5-amino-1-(5-phospho-beta-D-ribosyl)imidazole-4-carboxamide + fumarate [RHEA:23920]

Sub-pathway: formate from 10-formyl-5,6,7,8-tetrahydrofolate
Step 1 of 1: formyltetrahydrofolate deformylase (EC 3.5.1.10). Genes: purU (C8N42_106141, A0A2T5HM26), purU (C8N42_101369, A0A2T5HWI5)
  (6R)-10-formyltetrahydrofolate + H2O = (6S)-5,6,7,8-tetrahydrofolate + formate + H(+) [RHEA:19833]
